# Monobactam biosynthesis - Ruoffia tabacinasalis
KEGG pathway rtf00261
Organism: Ruoffia tabacinasalis (Prokaryotes > Bacteria > Bacilli > Ruoffia)
Derived from the reference map by orthology, which does not show that the pathway is active here.
Only part of this genome's gene assignments is listed here.
Class: Metabolism > Biosynthesis of other secondary metabolites

## Reactions
- L-Aspartate => 4-Phospho-L-aspartate. ATP + L-Aspartate <=> ADP + 4-Phospho-L-aspartate (R00480, EC 2.7.2.4). Catalysed by aspartate kinase: VQP54_03905.
- Pyruvate + L-Aspartate 4-semialdehyde => (2S,4S)-4-Hydroxy-2,3,4,5-tetrahydrodipicolinate. L-Aspartate 4-semialdehyde + Pyruvate <=> (2S,4S)-4-Hydroxy-2,3,4,5-tetrahydrodipicolinate + H2O (R10147, EC 4.3.3.7). Catalysed by 4-hydroxy-tetrahydrodipicolinate synthase: dapA (VQP54_02250).
- (2S,4S)-4-Hydroxy-2,3,4,5-tetrahydrodipicolinate => 2,3,4,5-Tetrahydrodipicolinate. 2,3,4,5-Tetrahydrodipicolinate + NAD+ + H2O <=> (2S,4S)-4-Hydroxy-2,3,4,5-tetrahydrodipicolinate + NADH + H+ (R04198, EC 1.17.1.8). Catalysed by 4-hydroxy-tetrahydrodipicolinate reductase: dapB (VQP54_02245).
- (2S,4S)-4-Hydroxy-2,3,4,5-tetrahydrodipicolinate => 2,3,4,5-Tetrahydrodipicolinate. 2,3,4,5-Tetrahydrodipicolinate + NADP+ + H2O <=> (2S,4S)-4-Hydroxy-2,3,4,5-tetrahydrodipicolinate + NADPH + H+ (R04199, EC 1.17.1.8). Catalysed by 4-hydroxy-tetrahydrodipicolinate reductase: dapB.
